Biosynthesis of various plant secondary metabolites - Robiginitalea insularis IMCC44478
KEGG pathway ris00999
Organism: Robiginitalea insularis IMCC44478
Projected from a reference pathway through KEGG orthologs, so not all of it need apply to this organism.
Only part of this genome's gene assignments is listed here.
Class: Metabolism > Biosynthesis of other secondary metabolites

Reactions:
* L-Methionine => S-Adenosyl-L-methionine. Orthophosphate + Diphosphate + S-Adenosyl-L-methionine <=> ATP + L-Methionine + H2O (R00177, EC 2.5.1.6). Catalysed by S-adenosylmethionine synthetase: metK (ACT6NV_02550).
